Organism: Arabidopsis thaliana
Source: MapMan bin assignment (PLAZA 5.0)

Genes assigned to this bin (1):
- BAG7 (BCL-2-associated athanogene 7)

MapMan bin: Multi-process regulation > UPR (Unfolded Protein Response) signalling > S1P/S2P-bZIP17/28 pathway > regulatory co-chaperone (BAG7)
Identifier: 27.11.2.4
Parent bin: Multi-process regulation > UPR (Unfolded Protein Response) signalling > S1P/S2P-bZIP17/28 pathway
